# Multi-process regulation > phosphatidylinositol and inositol phosphate system > biosynthesis > phosphatidylinositol kinase activities > phosphatidylinositol 4-kinase activities > phosphatidylinositol 4-kinase (PI4K-gamma)

Organism: Oryza sativa ssp. japonica
Source: MapMan bin assignment (PLAZA 5.0)

Genes assigned to this bin (9):
LOC4326274, LOC4329058, LOC4337337, LOC4339785, LOC4340766, LOC4340951, LOC4345898, LOC4347357, LOC9266535

Identifier: 27.5.1.4.2.3
Parent bin: Multi-process regulation > phosphatidylinositol and inositol phosphate system > biosynthesis > phosphatidylinositol kinase activities > phosphatidylinositol 4-kinase activities
